One subsystem of 722731.3 (emmamglass/ProbioticsAndWomensHealth), a genome-scale metabolic model of Mycobacterium shigaense: 6 reactions and 4 genes.
The model file names no subsystems; reactions are grouped by the subsystem or pathway that their identifiers have in BiGG, VMH, KEGG or MetaCyc, so a group may be only a fragment of its pathway.
Identifiers like mshg:MSG_02407 are KEGG genes, often of other species, which seem to stand in for this genome's matching genes.

- 2-(2'-Methylthio)ethylmalate <=> 3-(2'-Methylthio)ethylmalate in the cytosol. 2-(2'-methylthio)ethylmalate hydroxymutase (EC 5.4.4.-), encoded by mshg:MSG_02407 or mshg:MSG_01585 or mshg:MSG_03432 or mshg:MSG_02050.
- 2-(7'-Methylthio)heptylmalate <=> 3-(7'-Methylthio)heptylmalate in the cytosol. 2-(3'-methylthio)heptylmalate hydroxymutase (EC 5.4.4.-), encoded by mshg:MSG_02407 or mshg:MSG_01585 or mshg:MSG_03432 or mshg:MSG_02050.
- 2-(4'-Methylthio)butylmalate <=> 3-(4'-Methylthio)butylmalate in the cytosol. 2-(3'-methylthio)butylmalate hydroxymutase (EC 5.4.4.-), encoded by mshg:MSG_02407 or mshg:MSG_01585 or mshg:MSG_03432 or mshg:MSG_02050.
- 2-(5'-Methylthio)pentylmalate <=> 3-(5'-Methylthio)pentylmalate in the cytosol. 2-(3'-methylthio)pentylmalate hydroxymutase (EC 5.4.4.-), encoded by mshg:MSG_02407 or mshg:MSG_01585 or mshg:MSG_03432 or mshg:MSG_02050.
- 2-(6'-Methylthio)hexylmalate <=> 3-(6'-Methylthio)hexylmalate in the cytosol. 2-(3'-methylthio)hexylmalate hydroxymutase (EC 5.4.4.-), encoded by mshg:MSG_02407 or mshg:MSG_01585 or mshg:MSG_03432 or mshg:MSG_02050.
- 2-(3'-Methylthio)propylmalate <=> 3-(3'-Methylthio)propylmalate in the cytosol. 2-(3'-methylthio)propylmalate hydroxymutase (EC 5.4.4.-), encoded by mshg:MSG_02407 or mshg:MSG_01585 or mshg:MSG_03432 or mshg:MSG_02050.

Subsystem: Glucosinolate biosynthesis